DNA replication - Streptomyces tubercidicus
KEGG pathway stud03030
Organism: Streptomyces tubercidicus (Prokaryotes > Bacteria > Actinomycetota > Streptomyces)
Genes are placed on KEGG's reference pathway by orthology. The organism may not use every step.
Class: Genetic Information Processing > Replication and repair

Genes
  STRTU_000953: 3'-5' exonuclease [K02342; EC 2.7.7.7]
  STRTU_001509: exonuclease domain-containing protein [K02342; EC 2.7.7.7]
  STRTU_005549: DEDDh family exonuclease [K02342; EC 2.7.7.7]
  STRTU_005903: exonuclease domain-containing protein [K02342; EC 2.7.7.7]
  dnaE (STRTU_001553): DNA polymerase III subunit alpha [K02337; EC 2.7.7.7]
  dnaE (STRTU_002898): DNA polymerase III subunit alpha [K02337; EC 2.7.7.7]
  dnaE (STRTU_005339): DNA polymerase III subunit alpha [K02337; EC 2.7.7.7]
  STRTU_003217: DNA polymerase III subunit gamma and tau [K02343; EC 2.7.7.7]
  STRTU_003149: DNA polymerase III subunit delta' [K02341; EC 2.7.7.7]
  holA (STRTU_004782): DNA polymerase III subunit delta [K02340; EC 2.7.7.7]
  dnaN (STRTU_003528): DNA polymerase III subunit beta [K02338; EC 2.7.7.7]
  dnaB (STRTU_003494): replicative DNA helicase [K02314; EC 5.6.2.3]
  dnaG (STRTU_004891): DNA primase [K02316; EC 2.7.7.101]
  STRTU_003499: single-stranded DNA-binding protein [K03111]
  STRTU_004676: single-stranded DNA-binding protein [K03111]
  STRTU_000249: ribonuclease HI [K03469; EC 3.1.26.4]
  STRTU_005049: bifunctional RNase H/acid phosphatase [K22316; EC 3.1.26.4, 3.1.3.73]
  STRTU_001754: ribonuclease HII [K03470; EC 3.1.26.4]
  polA (STRTU_005425): DNA polymerase I [K02335; EC 2.7.7.7]
  ligA (STRTU_002055): NAD-dependent DNA ligase LigA [K01972; EC 6.5.1.2]
